One subsystem of EMBL GEMs Niastella populi 208, a genome-scale metabolic model of Niastella populi 208: 6 reactions and 4 genes.
The model file names no subsystems; reactions are grouped by the subsystem or pathway that their identifiers have in BiGG, VMH, KEGG or MetaCyc, so a group may be only a fragment of its pathway.

reaction | equation | compartment | EC | gene rule | PMID
Acetyl CoA C acyltransferase  decanoyl CoA | Acetyl-CoA + Decanoyl CoA <-> 3-Oxododecanoyl-CoA + CoA | cytosol | 2.3.1.16 | WP_081166814.1 | -
Acetyl CoA C acyltransferase  dodecanoyl CoA | Acetyl-CoA + Dodecanoyl CoA n C120CoA <-> 3-Oxotetradecanoyl-CoA + CoA | cytosol | - | WP_081166814.1 | -
Acyl CoA dehydrogenase  2 methylbutnoyl CoA | O2 + 2 2-Methylbutanoyl-CoA -> 2 H2O + 2 Trans-2-Methylbut-2-enoyl-CoA | cytosol | 1.3.99.2 | WP_081160437.1 or WP_081170753.1 | -
Acyl CoA dehydrogenase  decanoyl CoA | NAD+ + Decanoyl CoA <-> Trans-Dec-2-enoyl-CoA + H+ + NADH | cytosol | 1.1.1, 1.3.99.3 | WP_081170753.1 | -
Acyl CoA dehydrogenase  dodecanoyl CoA | NAD+ + Dodecanoyl CoA n C120CoA <-> H+ + NADH + Trans Dodec 2 enoyl CoA | cytosol | - | WP_081170753.1 | -
3 hydroxyacyl CoA dehydrogenase | NAD+ + 3-Hydroxy-2-methylpropanoate -> H+ + NADH + S Methylmalonate semialdehyde | cytosol | - | WP_081169594.1 | -

Genes: WP_081166814.1, WP_081160437.1, WP_081170753.1, WP_081169594.1

Subsystem: Lipids